# Nitrogen metabolism - Aminirod propionatiphilus
KEGG pathway aprp00910
Organism: Aminirod propionatiphilus (Prokaryotes > Bacteria > Synergistota > Aminirod)
Projected from a reference pathway through KEGG orthologs, so not all of it need apply to this organism.
Class: Metabolism > Energy metabolism

Reactions
* Carbamoyl phosphate => Carbamate. ATP + Carbamate <=> ADP + Carbamoyl phosphate (R01395, EC 2.7.2.2). Catalysed by carbamate kinase: arcC (KIH16_05575).
* Ammonia => L-Glutamine. ATP + L-Glutamate + Ammonia <=> ADP + Orthophosphate + L-Glutamine (R00253, EC 6.3.1.2). Catalysed by glutamine synthetase: KIH16_04925.
* L-Glutamate <=> Ammonia. L-Glutamate + NAD+ + H2O <=> 2-Oxoglutarate + Ammonia + NADH + H+ (R00243, EC 1.4.1.3). Catalysed by glutamate dehydrogenase (NAD(P)+): KIH16_06440.
* L-Glutamate <=> Ammonia. L-Glutamate + NADP+ + H2O <=> 2-Oxoglutarate + Ammonia + NADPH + H+ (R00248, EC 1.4.1.13, 1.4.1.3). Catalysed by glutamate dehydrogenase (NAD(P)+): KIH16_06440; glutamate synthase (NADPH) small chain: gltA (KIH16_08180).
* L-Glutamine => L-Glutamate. 2 L-Glutamate + NADP+ <=> L-Glutamine + 2-Oxoglutarate + NADPH + H+ (R00114, EC 1.4.1.13). Catalysed by glutamate synthase (NADPH) small chain: gltA.
* CO2 => HCO3-. HCO3- + H+ <=> CO2 + H2O (R10092, EC 4.2.1.1). Catalysed by carbonic anhydrase: KIH16_06500.
* Hydroxylamine => Ammonia. Ammonia + NAD+ + H2O <=> Hydroxylamine + NADH + H+ (R00143, EC 1.7.99.1). Catalysed by hydroxylamine reductase: hcp (KIH16_03565), hcp (KIH16_04270).
* 2-Nitropropane => Nitrite. Ethylnitronate + Oxygen + Reduced FMN <=> Acetaldehyde + Nitrite + FMN + H2O (R00025, EC 1.13.12.16). Catalysed by nitronate monooxygenase: KIH16_00030.
